# ABC transporters - Ligilactobacillus faecis
KEGG pathway lfd02010
Organism: Ligilactobacillus faecis (Prokaryotes > Bacteria > Bacilli > Ligilactobacillus)
The steps and any description are KEGG's general ones. This genome's genes are matched to them by orthology.
Class: Environmental Information Processing > Membrane transport

The ATP-binding cassette (ABC) transporters form one of the largest known protein families, and are widespread in bacteria, archaea, and eukaryotes. They couple ATP hydrolysis to active transport of a wide variety of substrates such as ions, sugars, lipids, sterols, peptides, proteins, and drugs. The structure of a prokaryotic ABC transporter usually consists of three components; typically two integral membrane proteins each having six transmembrane segments, two peripheral proteins that bind and hydrolyze ATP, and a periplasmic (or lipoprotein) substrate-binding protein. Many of the genes for the three components form operons as in fact observed in many bacterial and archaeal genomes. On the other hand, in a typical eukaryotic ABC transporter, the membrane spanning protein and the ATP-binding protein are fused, forming a multi-domain protein with the membrane-spanning domain (MSD) and the nucleotide-binding domain (NBD).

Interactions and regulation (reference wiring, genes placed by orthology)
* Orthophosphate is linked to the complex of pstB + pstA + pstC + QFX10_00905 [pstS] (relation type not given).
* L-Glutamine is linked to the complex of QFX10_10870 [glnQ] + QFX10_03265 [glnH]/QFX10_10875 [glnH] (relation type not given).
* Teichoic acid is linked to QFX10_01205 [tagH] (relation type not given).
* Taurine is linked to QFX10_05135 [tauB] (relation type not given).
* Spermidine/Putrescine is linked to the complex of QFX10_04125 [potA] + QFX10_04130 [potB] + QFX10_04135 [potC] + QFX10_04140 [potD] (relation type not given).
* L-Cystine is linked to the complex of QFX10_03020 [tcyC] + QFX10_03015 [tcyB] + QFX10_03025 [tcyA] (relation type not given).
* L-Arginine/L-Lysine/L-Histidine is linked to the complex of QFX10_09570 [artQ] + QFX10_09565 [artR] (relation type not given).
* Betaine/Choline/L-Proline is linked to the complex of QFX10_06290 [proV] + QFX10_06285 [proW] + QFX10_06280 [proX] (relation type not given).
* Betaine/Choline/L-Proline is linked to the complex of QFX10_04020 [opuA] + QFX10_04025 [opuC] (relation type not given).
* Bacitracin is linked to the complex of QFX10_07810 [braD] + QFX10_07815 [braE] (relation type not given).
* D-Methionine is linked to the complex of QFX10_05840 [metN] + QFX10_05845 [metI] + QFX10_05850 [metQ] (relation type not given).
* Oligopeptide is linked to the complex of QFX10_02735 [oppF] + QFX10_02740 [oppD] + QFX10_02745 [oppC] + QFX10_02750 [oppB] + QFX10_02755 [oppA] group (QFX10_02755 [oppA], QFX10_02830 [oppA], QFX10_05320 [oppA], QFX10_07580 [oppA], QFX10_09315 [oppA]) (relation type not given).
* Cobalt ion is linked to the complex of QFX10_02920 [cbiQ] + cbiM + QFX10_02925 [cbiO] (relation type not given).
* Nickel is linked to the complex of QFX10_02920 [cbiQ] + cbiM + QFX10_02925 [cbiO] (relation type not given).
* Biotin is linked to QFX10_08795 [bioY] (relation type not given).
* Biotin is linked to the complex of QFX10_01365 [ecfT]/QFX10_05165 [ecfT]/QFX10_07350 [ecfT] + QFX10_01375 [ecfA1] + QFX10_08795 [bioY] + QFX10_01370 [ecfA2] (relation type not given).

Genes
* QFX10_05135: ATP-binding cassette domain-containing protein [K10831; EC 7.6.2.7]
* QFX10_04140: ABC transporter substrate-binding protein [K11069]
* QFX10_04135: ABC transporter permease [K11070]
* QFX10_04130: ABC transporter permease [K11071]
* QFX10_04125: ABC transporter ATP-binding protein [K11072; EC 7.6.2.11]
* QFX10_06280: glycine betaine ABC transporter substrate-binding protein [K02002]
* QFX10_06285: proline/glycine betaine ABC transporter permease [K02001]
* QFX10_06290: glycine betaine/L-proline ABC transporter ATP-binding protein [K02000; EC 7.6.2.9]
* QFX10_04025: ABC transporter permease/substrate-binding protein [K05845]
* QFX10_04020: ABC transporter ATP-binding protein [K05847; EC 7.6.2.9]
* rbsD (QFX10_04155): D-ribose pyranase [K06726; EC 5.4.99.62]
* QFX10_00905: phosphate ABC transporter substrate-binding protein PstS family protein [K02040]
* pstC (QFX10_00900): phosphate ABC transporter permease subunit PstC [K02037]
* pstA (QFX10_00895): phosphate ABC transporter permease PstA [K02038]
* pstB (QFX10_00885): phosphate ABC transporter ATP-binding protein PstB [K02036; EC 7.3.2.1]
* pstB (QFX10_00890): phosphate ABC transporter ATP-binding protein PstB [K02036; EC 7.3.2.1]
* QFX10_03265: amino acid ABC transporter substrate-binding protein/permease [K10036]
* QFX10_10875: amino acid ABC transporter substrate-binding protein/permease [K10036]
* QFX10_10870: amino acid ABC transporter ATP-binding protein [K10038; EC 7.4.2.1]
* QFX10_03025: transporter substrate-binding domain-containing protein [K02424]
* QFX10_03015: amino acid ABC transporter permease [K10009]
* QFX10_03020: amino acid ABC transporter ATP-binding protein [K10010; EC 7.4.2.1]
* QFX10_09570: ABC transporter substrate-binding protein/permease [K17077]
* QFX10_09565: amino acid ABC transporter ATP-binding protein [K23060; EC 7.4.2.1]
* QFX10_05850: MetQ/NlpA family ABC transporter substrate-binding protein [K02073]
* QFX10_05845: ABC transporter permease [K02072]
* QFX10_05840: methionine ABC transporter ATP-binding protein [K02071]
* QFX10_02755: peptide ABC transporter substrate-binding protein [K15580]
* QFX10_02830: peptide ABC transporter substrate-binding protein [K15580]
* QFX10_05320: peptide ABC transporter substrate-binding protein [K15580]
* QFX10_07580: peptide ABC transporter substrate-binding protein [K15580]
* QFX10_09315: peptide ABC transporter substrate-binding protein [K15580]
* QFX10_02750: ABC transporter permease [K15581]
* QFX10_02745: ABC transporter permease [K15582]
* QFX10_02740: ABC transporter ATP-binding protein [K15583]
* QFX10_02735: ATP-binding cassette domain-containing protein [K10823]
* cbiM (QFX10_02915): cobalt transporter CbiM [K02007]
* QFX10_02920: energy-coupling factor transporter transmembrane component T [K02008]
* QFX10_02925: ABC transporter ATP-binding protein [K02006]
* QFX10_08795: biotin transporter BioY [K03523]
* QFX10_01365: energy-coupling factor transporter transmembrane component T [K16785]
* QFX10_05165: energy-coupling factor transporter transmembrane component T [K16785]
* QFX10_07350: energy-coupling factor transporter transmembrane component T [K16785]
* QFX10_01375: energy-coupling factor ABC transporter ATP-binding protein [K16786; EC 7.-.-.-]
* QFX10_01370: energy-coupling factor ABC transporter ATP-binding protein [K16787; EC 7.-.-.-]
* QFX10_01205: ATP-binding cassette domain-containing protein [K09693; EC 7.5.2.4]
* QFX10_07815: ABC transporter permease [K19084]
* QFX10_07810: ABC transporter ATP-binding protein [K19083]
* ftsX (QFX10_07290): permease-like cell division protein FtsX [K09811]
* ftsE (QFX10_07285): cell division ATP-binding protein FtsE [K09812]
* QFX10_04005: ABC transporter ATP-binding protein [K18891]
* QFX10_04010: ABC transporter ATP-binding protein [K18892]
* QFX10_06260: ABC transporter ATP-binding protein [K18887]
* QFX10_06265: ABC transporter ATP-binding protein [K18888]
* cydC (QFX10_06345): thiol reductant ABC exporter subunit CydC [K16012]
* cydD (QFX10_06340): thiol reductant ABC exporter subunit CydD [K16013]
* QFX10_02290: ATP-binding cassette domain-containing protein [K19350]
